A KEGG organism pathway
Organism: Coccomyxa subellipsoidea (Eukaryotes > Plants > Green algae > Trebouxiophyceae)
Genes are placed on KEGG's reference pathway by orthology. The organism may not use every step.

Reaction sequence 1:
Step 1: L-Aspartate => 4-Phospho-L-aspartate. ATP + L-Aspartate <=> ADP + 4-Phospho-L-aspartate (R00480, EC 2.7.2.4). Catalysed by aspartate kinase: COCSUDRAFT_61091; bifunctional aspartokinase / homoserine dehydrogenase 1: COCSUDRAFT_44479.
Step 2: 4-Phospho-L-aspartate => L-Aspartate 4-semialdehyde. L-Aspartate 4-semialdehyde + Orthophosphate + NADP+ <=> 4-Phospho-L-aspartate + NADPH + H+ (R02291, EC 1.2.1.11). Catalysed by aspartate-semialdehyde dehydrogenase: COCSUDRAFT_29060.
Step 3: L-Aspartate 4-semialdehyde <=> L-Homoserine. L-Homoserine + NAD+ <=> L-Aspartate 4-semialdehyde + NADH + H+ (R01773, EC 1.1.1.3). Catalysed by homoserine dehydrogenase: COCSUDRAFT_25707; bifunctional aspartokinase / homoserine dehydrogenase 1: COCSUDRAFT_44479. Alternatively: L-Homoserine + NADP+ <=> L-Aspartate 4-semialdehyde + NADPH + H+ (R01775, EC 1.1.1.3). Catalysed by homoserine dehydrogenase: COCSUDRAFT_25707; bifunctional aspartokinase / homoserine dehydrogenase 1: COCSUDRAFT_44479.
Step 4: L-Homoserine => O-Phospho-L-homoserine. ATP + L-Homoserine <=> ADP + O-Phospho-L-homoserine (R01771, EC 2.7.1.39). Catalysed by homoserine kinase: COCSUDRAFT_11972.
Step 5: O-Phospho-L-homoserine => L-Threonine. O-Phospho-L-homoserine + H2O <=> L-Threonine + Orthophosphate (R01466, EC 4.2.3.1). Catalysed by threonine synthase: COCSUDRAFT_67802.

Reaction sequence 2:
Step 1: 3-Phospho-D-glycerate <=> 3-Phosphonooxypyruvate. 3-Phospho-D-glycerate + NAD+ <=> 3-Phosphonooxypyruvate + NADH + H+ (R01513, EC 1.1.1.95). Catalysed by D-3-phosphoglycerate dehydrogenase / 2-oxoglutarate reductase: COCSUDRAFT_52981, COCSUDRAFT_53558.
Step 2: 3-Phosphonooxypyruvate <=> O-Phospho-L-serine. O-Phospho-L-serine + 2-Oxoglutarate <=> 3-Phosphonooxypyruvate + L-Glutamate (R04173, EC 2.6.1.52). Catalysed by phosphoserine aminotransferase: COCSUDRAFT_66577.
Step 3: O-Phospho-L-serine => L-Serine. O-Phospho-L-serine + H2O <=> L-Serine + Orthophosphate (R00582, EC 3.1.3.3). Catalysed by phosphoserine phosphatase: COCSUDRAFT_19804.

Reaction sequence 3:
Step 1: Choline => Betaine aldehyde. Choline + Oxygen + 2 Reduced ferredoxin + 2 H+ <=> Betaine aldehyde + 2 H2O + 2 Oxidized ferredoxin (R07409, EC 1.14.15.7). Catalysed by choline monooxygenase: COCSUDRAFT_18274, COCSUDRAFT_34223.
Step 2: Betaine aldehyde => Betaine. Betaine aldehyde + NAD+ + H2O <=> Betaine + NADH + 2 H+ (R02565, EC 1.2.1.8). Catalysed by betaine-aldehyde dehydrogenase: COCSUDRAFT_37718. Alternatively: Betaine aldehyde + NADP+ + H2O <=> Betaine + NADPH + 2 H+ (R02566, EC 1.2.1.8). Catalysed by betaine-aldehyde dehydrogenase: COCSUDRAFT_37718.

Reaction sequence 4:
Step 1: Glycine + Lipoylprotein <=> [Protein]-S8-aminomethyldihydrolipoyllysine + CO2 (R03425, EC 1.4.4.2). Catalysed by glycine cleavage system P protein (glycine dehydrogenase): COCSUDRAFT_52793.
Step 2: [Protein]-S8-aminomethyldihydrolipoyllysine + Tetrahydrofolate <=> Dihydrolipoylprotein + 5,10-Methylenetetrahydrofolate + Ammonia (R04125, EC 2.1.2.10). Catalysed by glycine cleavage system T protein (aminomethyltransferase): COCSUDRAFT_28888.
Step 3: Dihydrolipoylprotein => Lipoylprotein. Dihydrolipoylprotein + NAD+ <=> Lipoylprotein + NADH + H+ (R03815, EC 1.8.1.4). Catalysed by dihydrolipoyl dehydrogenase: COCSUDRAFT_35270, COCSUDRAFT_67663.
Step 4: From the substrate of step 2: Glycine + Tetrahydrofolate => Ammonia + 5,10-Methylenetetrahydrofolate. Glycine + Tetrahydrofolate + NAD+ <=> 5,10-Methylenetetrahydrofolate + Ammonia + CO2 + NADH + H+ (R01221, EC 1.4.1.27). Catalysed by glycine cleavage system P protein (glycine dehydrogenase): COCSUDRAFT_52793; dihydrolipoyl dehydrogenase: COCSUDRAFT_35270, COCSUDRAFT_67663; glycine cleavage system T protein (aminomethyltransferase): COCSUDRAFT_28888; glycine cleavage system H protein: COCSUDRAFT_17602.

Further reactions:
Glycine <=> L-Serine. 5,10-Methylenetetrahydrofolate + Glycine + H2O <=> Tetrahydrofolate + L-Serine (R00945, EC 2.1.2.1). Catalysed by glycine hydroxymethyltransferase: COCSUDRAFT_59654, COCSUDRAFT_65461.
L-Serine => Pyruvate. L-Serine <=> Pyruvate + Ammonia (R00220, EC 4.3.1.19). Catalysed by threonine dehydratase: COCSUDRAFT_20334, COCSUDRAFT_23890.
L-Threonine <=> Glycine. L-Threonine <=> Glycine + Acetaldehyde (R00751, EC 4.1.2.48). Catalysed by threonine aldolase: COCSUDRAFT_48528.
Glycine => Glyoxylate. Glycine + H2O + Oxygen <=> Glyoxylate + Ammonia + Hydrogen peroxide (R00366, EC 1.4.3.3). Catalysed by D-amino-acid oxidase: COCSUDRAFT_62130.
Glycine <=> L-2-Amino-3-oxobutanoic acid. Acetyl-CoA + Glycine <=> CoA + L-2-Amino-3-oxobutanoic acid (R00371, EC 2.3.1.29). Catalysed by glycine C-acetyltransferase: COCSUDRAFT_11833.
Aminoacetone => Methylglyoxal. Aminoacetone + H2O + Oxygen <=> Methylglyoxal + Ammonia + Hydrogen peroxide (R02529, EC 1.4.3.21). Catalysed by primary-amine oxidase: COCSUDRAFT_28332, COCSUDRAFT_29142, COCSUDRAFT_45839.
Glycine <=> Glyoxylate. Glycine + 2-Oxoglutarate <=> Glyoxylate + L-Glutamate (R00372, EC 2.6.1.4, 2.6.1.44). Catalysed by alanine-glyoxylate transaminase / (R)-3-amino-2-methylpropionate-pyruvate transaminase: COCSUDRAFT_29200; alanine-glyoxylate transaminase / serine-glyoxylate transaminase / serine-pyruvate transaminase: COCSUDRAFT_23313, COCSUDRAFT_53254, COCSUDRAFT_66174; glutamate--glyoxylate aminotransferase: COCSUDRAFT_26706.
Glycine <=> L-Allothreonine. L-Allothreonine <=> Glycine + Acetaldehyde (R06171, EC 4.1.2.48). Catalysed by threonine aldolase: COCSUDRAFT_48528.
L-Threonine => 2-Oxobutanoate. L-Threonine <=> 2-Oxobutanoate + Ammonia (R00996, EC 4.3.1.19). Catalysed by threonine dehydratase: COCSUDRAFT_20334, COCSUDRAFT_23890.
L-Threonine => L-2-Amino-3-oxobutanoic acid. L-Threonine + NAD+ <=> L-2-Amino-3-oxobutanoic acid + NADH + H+ (R01465, EC 1.1.1.103). Catalysed by threonine 3-dehydrogenase: COCSUDRAFT_66520.
L-Serine <=> Hydroxypyruvate. L-Serine + Pyruvate <=> Hydroxypyruvate + L-Alanine (R00585, EC 2.6.1.51). Catalysed by alanine-glyoxylate transaminase / serine-glyoxylate transaminase / serine-pyruvate transaminase: COCSUDRAFT_23313, COCSUDRAFT_53254, COCSUDRAFT_66174.
L-Serine <=> Glycine. L-Serine + Glyoxylate <=> Hydroxypyruvate + Glycine (R00588, EC 2.6.1.45). Catalysed by alanine-glyoxylate transaminase / serine-glyoxylate transaminase / serine-pyruvate transaminase: COCSUDRAFT_23313, COCSUDRAFT_53254, COCSUDRAFT_66174.
L-Serine <=> D-Serine (R00589, EC 5.1.1.18). Catalysed by serine racemase: COCSUDRAFT_52433.
L-Serine => L-Tryptophan. L-Serine + Indoleglycerol phosphate <=> L-Tryptophan + D-Glyceraldehyde 3-phosphate + H2O (R02722, EC 4.2.1.20). Catalysed by tryptophan synthase alpha chain: COCSUDRAFT_35786; tryptophan synthase beta chain: COCSUDRAFT_54533.
D-Glycerate <=> Hydroxypyruvate. D-Glycerate + NAD+ <=> Hydroxypyruvate + NADH + H+ (R01388, EC 1.1.1.29). Catalysed by glycerate dehydrogenase: COCSUDRAFT_23324.
D-Glycerate => 3-Phospho-D-glycerate. ATP + D-Glycerate <=> ADP + 3-Phospho-D-glycerate (R01514, EC 2.7.1.31). Catalysed by D-glycerate 3-kinase: COCSUDRAFT_33494.
2-Phospho-D-glycerate <=> 3-Phospho-D-glycerate (R01518, EC 5.4.2.11, 5.4.2.12). Catalysed by 2,3-bisphosphoglycerate-independent phosphoglycerate mutase: COCSUDRAFT_35522, COCSUDRAFT_66530; 2,3-bisphosphoglycerate-dependent phosphoglycerate mutase: COCSUDRAFT_15989.

The pathway described above: Glycine, serine and threonine metabolism - Coccomyxa subellipsoidea
KEGG pathway csl00260
Class: Metabolism > Amino acid metabolism

Modules complete in this genome:
Serine biosynthesis, glycerate-3P => serine (M00020)
Threonine biosynthesis, aspartate => homoserine => threonine (M00018)
Betaine biosynthesis, choline => betaine (M00555)
Glycine cleavage system (M00621)
